A KEGG organism pathway
Organism: Pseudonocardia sp. EC080619-01 (Prokaryotes > Bacteria > Actinomycetota > Pseudonocardia)
The steps and any description are KEGG's general ones. This genome's genes are matched to them by orthology.

Reactions
  7,9,12-Octaketide intermediate 3 => Octaketide bicyclic intermediate. 7,9,12-Octaketide intermediate 3 <=> Octaketide bicyclic intermediate + H2O (R09305, EC 4.-.-.-). Catalysed by cyclase: AD017_10705, AD017_30905.
  7,9,12-Decaketide intermediate 3 <=> UWM6 (R09340). Catalysed by cyclase: AD017_31225.
  UWM6 <=> Rabelomycin (R09341). Catalysed by bifunctional hydroxylase/dehydrase: AD017_31220.
  2,3-Dehydro-UWM6 <=> Dehydrorabelomycin (R09343). Catalysed by bifunctional hydroxylase/dehydrase: AD017_31220.

Name of this pathway: Biosynthesis of type II polyketide products - Pseudonocardia sp. EC080619-01
KEGG pathway pecq01057
Class: Metabolism > Metabolism of terpenoids and polyketides
